Organism: Anaeromyxobacter dehalogenans 2CP-1. Proteins placed by automatic annotation (unreviewed entries).

Sub-pathway: XMP from IMP
Step 1 of 1: IMP dehydrogenase (EC 1.1.1.205). Genes: guaB (A2cp1_1615, B8J5L2)
  IMP + NAD(+) + H2O = XMP + NADH + H(+) [RHEA:11708]

Pathway: XMP biosynthesis via de novo pathway (purine metabolism) in Anaeromyxobacter dehalogenans 2CP-1.
